Protein homeostasis > proteolysis > serine-type peptidase activities > S8-class protease (subtilisin) families > protease (SBT1)
Glycine max, MapMan bin assignment (PLAZA 5.0)

Identifier: 19.4.2.1.1
Parent bin: Protein homeostasis > proteolysis > serine-type peptidase activities > S8-class protease (subtilisin) families

Genes assigned to this bin (37):
LOC100794284 LOC100793990 LOC100818258 LOC100776647 LOC100814319 LOC100804847 LOC100793808 LOC100781249 LOC100786751 LOC100815413 LOC100819529 LOC100791444 LOC102661592 LOC100779169 LOC100799654 LOC100801830 LOC100790006 Glyma.03G167600 LOC100817537 LOC100783771 LOC100784180 LOC100786523 LOC100783026 LOC102663370 LOC100806072
LOC100796787 LOC100787831 LOC100803915 LOC100797924 LOC100817581 LOC100792501 LOC100808511 LOC100778492 LOC100797543 LOC100801866 LOC100813247 LOC100794709
